L-proline degradation into L-glutamate in Anoxybacillus tengchongensis

Class: Amino-acid degradation. Proteins placed by automatic annotation (unreviewed entries).

Sub-pathway: L-glutamate from L-proline
Step 1 of 2: proline dehydrogenase (EC 1.5.5.2). Genes: HNQ82_002361 (A0A7W9YTU5), HNQ82_000538 (A0A7X0D8H0)
  L-proline + a quinone = (S)-1-pyrroline-5-carboxylate + a quinol + H(+) [RHEA:23784]
Step 2 of 2: L-glutamate gamma-semialdehyde dehydrogenase (EC 1.2.1.88). Genes: rocA (HNQ82_001796, A0A7W9YRD8), rocA (HNQ82_000539, A0A7X0D8M5)
  L-glutamate 5-semialdehyde + NAD(+) + H2O = L-glutamate + NADH + 2 H(+) [RHEA:30235]
